Phospholipid metabolism in Helicobacter typhlonius

Class: Lipid metabolism. Proteins placed by automatic annotation (unreviewed entries).

Member: acyl phosphate:glycerol-3-phosphate acyltransferase (EC 2.3.1.275). Genes: plsY (LS75_006160, A0A099UEG2)
  an acyl phosphate + sn-glycerol 3-phosphate = a 1-acyl-sn-glycero-3-phosphate + phosphate [RHEA:34075]
Member: phosphate acyltransferase (EC 2.3.1.274). Genes: plsX (LS75_007230, A0A099UAR7)
  a fatty acyl-[ACP] + phosphate = an acyl phosphate + holo-[ACP] [RHEA:42292]
